Selenocysteinyl-tRNA(Sec) biosynthesis in Novosphingobium lindaniclasticum LE124

Class: Aminoacyl-tRNA biosynthesis. Proteins placed by automatic annotation (unreviewed entries).

Sub-pathway: L-seryl-tRNA(Sec) from L-serine and tRNA(Sec)
Step 1 of 1: serine--tRNA ligase (EC 6.1.1.11). Genes: serS (L284_00900, T0I5J1)
  tRNA(Ser) + L-serine + ATP = L-seryl-tRNA(Ser) + AMP + diphosphate + H(+) [RHEA:12292]
  tRNA(Sec) + L-serine + ATP = L-seryl-tRNA(Sec) + AMP + diphosphate + H(+) [RHEA:42580]
